A KEGG organism pathway
Organism: Oxalobacter formigenes (Prokaryotes > Bacteria > Betaproteobacteria > Oxalobacter)
Projected from a reference pathway through KEGG orthologs, so not all of it need apply to this organism.

## Reaction sequence 1
1) L-Serine => O-Acetyl-L-serine. L-Serine + Acetyl-CoA <=> O-Acetyl-L-serine + CoA (R00586, EC 2.3.1.30). Catalysed by serine O-acetyltransferase: cysE (BRW83_2164).
2) O-Acetyl-L-serine + Hydrogen sulfide => L-Cysteine. O-Acetyl-L-serine + Hydrogen sulfide <=> L-Cysteine + Acetate (R00897, EC 2.5.1.47). Catalysed by cysteine synthase: cysK1 (BRW83_1718).

## Further reactions
L-Homoserine => O-Succinyl-L-homoserine. Succinyl-CoA + L-Homoserine <=> CoA + O-Succinyl-L-homoserine (R01777, EC 2.3.1.46). Catalysed by homoserine O-acetyltransferase/O-succinyltransferase: metX (BRW83_0399).

Name of this pathway: Sulfur metabolism - Oxalobacter formigenes
KEGG pathway ofo00920
Class: Metabolism > Energy metabolism

## Modules complete in this genome
Cysteine biosynthesis, serine => cysteine (M00021)
